Acylcarnitine 3-Hydroxydodec-2-enedioylcarnitine (SMP0124029, PW125485)

Organism: Homo sapiens
Category: Metabolite Pathway / Metabolic

Summary
3-Hydroxydodec-2-enedioylcarnitine is an acylcarnitine. The general role of acylcarnitines is to transport acyl-groups, organic acids and fatty acids, from the cytoplasm into the mitochondria so that they can be broken down to produce energy. As part of this process, 3-hydroxydodec-2-enedioic acid is first transported into the cell via the long-chain fatty acid transport protein 1 (FATP1). Once inside the cell it undergoes a reaction to form an acyl-CoA derivative called 3-hydroxydodec-2-enedioyl-CoA. This reaction is facilitated by the long-chain fatty-acid CoA ligase 1 protein, which adds a CoA moiety to appropriate acyl groups. Many acyl-CoA groups will then further react with other zwitterionic compounds such as carnitine (to form acylcarnitines) and amino acids (to form acyl amides). The carnitine needed to form acylcarnitines inside the cell is transported into the cell by the organic cation/carnitine transporter 2. In forming an acylcarnitine derivative, 3-hydroxydodec-2-enedioyl-CoA reacts with L-carnitine to form 3-hydroxydodec-2-enedioylcarnitine. This reaction is catalyzed by carnitine O-palmitoyltransferase. This enzyme resides in the mitochondrial outer membrane. While this reaction takes place, the 3-hydroxydodec-2-enedioylcarnitine is moved into the mitochondrial intermembrane space. Following the reaction, the newly synthesized acylcarnitine is transported into the mitochondrial matrix by a mitochondrial carnitine/acylcarnitine carrier protein found in the mitochondrial inner membrane. Once in the matrix, 3-hydroxydodec-2-enedioylcarnitine can react with the carnitine O-palmitoyltransferase 2 enzyme found in the mitochondrial inner membrane to once again form 3-hydroxydodec-2-enedioyl-CoA and L-carnitine. 3-Hydroxydodec-2-enedioyl-CoA then enters into the mitochondrial beta-oxidation pathway to form aceytl-CoA. Acetyl-CoA can go on to enter the TCA cycle, or it can react with L-carnitine to form L-acetylcarnitine in a reaction catalyzed by Carnitine O-acetyltransferase. This reaction can occur in both directions, and L-acetylcarnitine and CoA can react to form acetyl-CoA and L-carnitine in certain circumstances. Finally, acetyl-CoA in the cytosol can be catalyzed by acetyl-CoA carboxylase 1 to form malonyl-CoA, which inhibits the action of carnitine O-palmitoyltransferase 1, thereby preventing 3-hydroxydodec-2-enedioylcarnitine from forming and thereby preventing it from being transported into the mitochondria.

Proteins
Carnitine O-palmitoyltransferase 1, liver isoform (CPT1A, P50416); Long-chain fatty acid transport protein 1 (SLC27A1, Q6PCB7); Mitochondrial carnitine/acylcarnitine carrier protein (SLC25A20, O43772); Long-chain-fatty-acid--CoA ligase 1 (ACSL1, P33121); Acetyl-CoA carboxylase 1 (ACACA, Q13085); Malonyl-CoA decarboxylase, mitochondrial (MLYCD, O95822); Carnitine O-palmitoyltransferase 2, mitochondrial (CPT2, P23786); Carnitine O-acetyltransferase (CRAT, P43155); Transporter

Genes in the diagram
SLC22A5

Compounds and other labels in the diagram
Acetyl-CoA; Adenosine monophosphate; Adenosine triphosphate; Biotin; Carbon dioxide; Coenzyme A; Fatty Acids; L-Acetylcarnitine; L-Carnitine; Magnesium; Malonyl-CoA; Manganese; Pyrophosphate

Reactions among these elements
1. Malonyl-CoA => Acetyl-CoA + Carbon dioxide; enzyme: Malonyl-CoA decarboxylase, mitochondrial (MLYCD)
2. Acetyl-CoA + L-Carnitine <=> L-Acetylcarnitine + Coenzyme A; enzyme: Carnitine O-acetyltransferase (CRAT)
3. L-Acetylcarnitine + L-Carnitine => Acetyl-CoA + Coenzyme A; enzyme: Carnitine O-acetyltransferase (CRAT)
4. Acetyl-CoA => Malonyl-CoA; enzyme: Acetyl-CoA carboxylase 1 (ACACA)

References
PMID 1607358, PMID 8584017, PMID 14702039, PMID 12189492, PMID 7892212